Ubiquinone and other terpenoid-quinone biosynthesis in Mobilicoccus massiliensis DSM 29065
Subsystem of AGORA2 Mobilicoccus massiliensis DSM 29065, a genome-scale metabolic model of Mobilicoccus massiliensis DSM 29065, version 2.01. It holds 18 reactions and 10 genes.
Reactions are grouped by the subsystem they have in other AGORA2 strains.

- 4-hydroxybenzoate + all-trans-Octaprenyl diphosphate → 3-Octaprenyl-4-hydroxybenzoate + Diphosphate in the cytoplasm. Hydroxybenzoate octaprenyltransferase (EC 2.5.1.39), no gene assigned.
- 3-Octaprenyl-4-hydroxybenzoate + H+ → 2-Octaprenylphenol + CO2 in the cytoplasm. Octaprenyl-hydroxybenzoate decarboxylase (EC 4.1.1.-), no gene assigned.
- 2-Octaprenylphenol + H+ + NADPH + O2 → 2-Octaprenyl-6-hydroxyphenol + H2O + NADP+ in the cytoplasm. R04987 (EC 1.14.13.-), encoded by BN1197_RS04245.
- 2-Octaprenyl-6-hydroxyphenol + S-Adenosyl-L-methionine → 2-Octaprenyl-6-methoxyphenol + S-Adenosyl-L-homocysteine + H+ in the cytoplasm. 2-octaprenyl-6-hydroxyphenol methylase (EC 2.1.1.222, 2.1.1.64), no gene assigned.
- 2-Octaprenyl-6-methoxyphenol + 2 ATP + 3 H2O + NAD+ → 2-Octaprenyl-6-methoxy-1,4-benzoquinol + 2 ADP + 3 H+ + NADH + 2 phosphate in the cytoplasm. 2-octaprenyl-6-methoxyphenol hydroxylase (anaerobic) (EC 1.14.13.-), no gene assigned.
- 2-Octaprenyl-6-methoxy-1,4-benzoquinol + S-Adenosyl-L-methionine → 2-Octaprenyl-3-methyl-6-methoxy- 1,4-benzoquinol + S-Adenosyl-L-homocysteine + H+ in the cytoplasm. 2-Octaprenyl-6-methoxy-benzoquinol methylase (EC 2.1.1.201), no gene assigned.
- 2-Octaprenyl-3-methyl-6-methoxy- 1,4-benzoquinol + 2 ATP + 3 H2O + NAD+ → 2-Octaprenyl-3-methyl-5-hydroxy-6-methoxy-1,4-benzoquinol + 2 ADP + 3 H+ + NADH + 2 phosphate in the cytoplasm. 2-Octaprenyl-3-methyl-6-methoxy-1,4-benzoquinol hydroxylase (anaerobic) (EC 1.14.13.-), no gene assigned.
- 2-Octaprenyl-3-methyl-5-hydroxy-6-methoxy-1,4-benzoquinol + S-Adenosyl-L-methionine → S-Adenosyl-L-homocysteine + H+ + Ubiquinol-8 in the cytoplasm. 3-Dimethylubiquinonol 3-methyltransferase (EC 2.1.1.64), no gene assigned.
- 2-Octaprenylphenol + 2 ATP + 3 H2O + NAD+ → 2-Octaprenyl-6-hydroxyphenol + 2 ADP + 3 H+ + NADH + 2 phosphate in the cytoplasm. 2-Octaprenylphenol hydroxylase (anaerobic), no gene assigned.
- chorismate ⇌ Isochorismate in the cytoplasm. isochorismate synthase (EC 5.4.99.6), encoded by BN1197_RS12270 or BN1197_RS12270.
- 2-Oxoglutarate + H+ + Isochorismate → 2-Succinyl-5-enolpyruvyl-6-hydroxy-3-cyclohexene-1-carboxylate + CO2 in the cytoplasm. 2-succinyl-5-enolpyruvyl-6-hydroxy-3-cyclohexene-1-carboxylic-acid synthase (EC 2.2.1.9), encoded by BN1197_RS12260.
- 2-Succinyl-5-enolpyruvyl-6-hydroxy-3-cyclohexene-1-carboxylate → 2-Succinyl-6-hydroxy-2,4-cyclohexadiene-1-carboxylate + Pyruvate in the cytoplasm. 2-succinyl-6-hydroxy-2,4-cyclohexadiene-1-carboxylate synthase (EC 4.2.99.20), no gene assigned.
- 2-Succinyl-6-hydroxy-2,4-cyclohexadiene-1-carboxylate → H2O + o-Succinylbenzoate in the cytoplasm. O-succinylbenzoate-CoA synthase (EC 4.2.1.-), encoded by BN1197_RS06555 or BN1197_RS05065.
- ATP + CoA + o-Succinylbenzoate → AMP + Diphosphate + O-Succinylbenzoyl-CoA in the cytoplasm. o-succinylbenzoate-CoA ligase (EC 6.2.1.26), encoded by BN1197_RS06590 or BN1197_RS10045.
- H+ + O-Succinylbenzoyl-CoA → 1,4-Dihydroxy-2-naphthoyl-CoA + H2O in the cytoplasm. 1,4-dihydroxy-2-naphthoyl-CoA synthase, encoded by BN1197_RS06570.
- O-Succinylbenzoyl-CoA → CoA + 1,4-Dihydroxy-2-naphthoate in the cytoplasm. naphthoate synthase (EC 4.1.3.36), encoded by BN1197_RS06570.
- 1,4-Dihydroxy-2-naphthoate + H+ + all-trans-Octaprenyl diphosphate → 2-Demethylmenaquinol 8 + CO2 + Diphosphate in the cytoplasm. 1,4-dihydroxy-2-naphthoate octaprenyltransferase (EC 2.5.1.74), encoded by BN1197_RS06600.
- 2-Demethylmenaquinol 8 + S-Adenosyl-L-methionine → S-Adenosyl-L-homocysteine + H+ + Menaquinol 8 in the cytoplasm. S-adenosylmethione:2-demthylmenaquinole methyltransferase (menaquinone 8) (EC 2.1.1.163), encoded by BN1197_RS12275.

Genes: BN1197_RS12275, BN1197_RS06600, BN1197_RS06570, BN1197_RS12270, BN1197_RS04245, BN1197_RS12260, BN1197_RS06590, BN1197_RS10045, BN1197_RS06555, BN1197_RS05065